# RNA processing > RNA surveillance > exosome complex > EXO9 core complex > component RRP43

Organism: Lolium perenne
Source: MapMan bin assignment (PLAZA 5.0)

Genes assigned to this bin (1):
- V3.Lp_chr4_0G10084

Identifier: 16.4.1.1.4
Parent bin: RNA processing > RNA surveillance > exosome complex > EXO9 core complex
